leucopelargonidin and leucocyanidin biosynthesis

Organism: Zea mays Tzi8
Source: MaizeGDB_E2P2_Tzi8 E2P2 pathway table (computationally predicted pathway/genome database)

Steps:
1. (+)-dihydrokaempferol + NADPH + dioxygen => (+)-taxifolin + NADP+ + H2O (EC 1.14.13.21; RXN-525)
   no enzyme is linked to this step in the database
2. (2S)-eriodictyol + dioxygen + 2-oxoglutarate => (+)-taxifolin + CO2 + succinate (EC 1.14.11.9; RXN-7775)
   enzyme: flavanone 3-dioxygenase, encoded by Zm00042ab001900, Zm00042ab022220, Zm00042ab040040, Zm00042ab042520, Zm00042ab052870, Zm00042ab068490, Zm00042ab068500, Zm00042ab068850, Zm00042ab074110, Zm00042ab168470, Zm00042ab181960, Zm00042ab199260, Zm00042ab209110, Zm00042ab266690, Zm00042ab294730, Zm00042ab392100, Zm00042ab392180, Zm00042ab452900
3. (+)-taxifolin + NADPH + 2 H+ => (2R,3S,4S)-leucocyanidin + NADP+ (EC 1.1.1.219; RXN-600)
   enzyme: dihydroflavanol 4-reductase, encoded by Zm00042ab039000, Zm00042ab104440, Zm00042ab181830, Zm00042ab234870, Zm00042ab282740, Zm00042ab360240, Zm00042ab375750, Zm00042ab406390
   follows step 1
4. (+)-dihydrokaempferol + NADPH + H+ => (2R,3S,4S)-leucopelargonidin + NADP+ (EC 1.1.1.219; DIHYDROKAEMPFEROL-4-REDUCTASE-RXN)
   no enzyme is linked to this step in the database

Genes (26): Zm00042ab001900, Zm00042ab022220, Zm00042ab040040, Zm00042ab042520, Zm00042ab052870, Zm00042ab068490, Zm00042ab068500, Zm00042ab068850, Zm00042ab074110, Zm00042ab168470, Zm00042ab181960, Zm00042ab199260, Zm00042ab209110, Zm00042ab266690, Zm00042ab294730, Zm00042ab392100, Zm00042ab392180, Zm00042ab452900, Zm00042ab039000, Zm00042ab104440, Zm00042ab181830, Zm00042ab234870, Zm00042ab282740, Zm00042ab360240, Zm00042ab375750, Zm00042ab406390

Identifier: PWY1F-823
Pathway class: Leucoanthocyanidin (flavan-3,4-diols) Biosynthesis
Linked pathways: proanthocyanidins biosynthesis from flavanols -> anthocyanin biosynthesis; (2R,3S,4S)-leucocyanidin -> proanthocyanidins biosynthesis from flavanols -> anthocyanin biosynthesis; (2R,3S,4S)-leucopelargonidin -> proanthocyanidins biosynthesis from flavanols -> anthocyanin biosynthesis; (+)-dihydrokaempferol -> flavonoid biosynthesis; (2S)-naringenin -> flavonoid biosynthesis
Evidence in the reference record: experimental
References: PMID 12828368, 12435592, 15720617, 11402179, 11287230, 10504566, 10536025, 8223617, 8685272, 11030432

Summary (from the reference record of this pathway):
General background: Leucoanthocyanidins such as leucopelargonidin and leucocyanidin are colorless intermediates in the biosynthetic course to build up the corresponding colored anthocyanins (anthocyanin biosynthesis) [PMID 12828368]. Leucoanthocyanidins are compounds at a branch-point embedded in that metabolic sequence. They either can be oxidized to form anthocyanins or can be reduced to serve as precursors for catechins and proanthocyanins (proanthocyanidins biosynthesis from flavanols) [PMID 12435592] [PMID 15720617]. As such leucoanthocyanidins represent an important regulatory point to feed a range of flavonoid subclasses of diverse biological properties [PMID 11402179]. Flavonoids are extensively modified by a number of reactions such as hydroxylation, methylation, glycosylation and acylation. The hydroxylation of the flavonoid B-ring at the 3',4' or 5' position leads to a variety of flavonoids contributing to different colors of flowers and seeds [PMID 11287230]. The monohydroxylated leucopelargonidin and the dihydroxylated leucocyanidin give rise to anthocyanins adding red/pink colors to a broad variety of plants, including Arabidopsis thaliana [PMID 10504566] [PMID 10536025]. About the pathway: Leucopelargonidin and leucocyanidin derive from dihydrokaempferol and dihydroquercetin, respectively which, in turn are either formed by a Fe2+/oxoglutarate-dependent hydroxylation of naringenin to generate dihydrokaempferol and eriodictyol to make dihydroquercetin [PMID 8223617] [PMID 8685272] or a cytochrome P450-dependent monooxygenase (flavonoid 3'hydroxylase) which hydroxylates dihydrokaempferol to form dihydroquercetin [PMID 11030432]. The discernible step in the biosynthetic route towards leucoanthocyanidins is the stereospecific reduction of (2R,3R)-dihydroflavonols carried out by dihydroflavonol 4-reductase. The enzyme exhibits a pronounced substrate specificity which determines a visible pattern of anthocyanins, catechins and proanthocyanidins indicative for certain species [PMID 12435592]. The lack of the B-ring modifying enzyme flavonoid 3',5'-hydroxylase catalyzing the formation of 3',4',5'-pentahydroxylated compounds and derivatives thereof (e.g. dihydromyricetin) in Arabidopsis [PMID 10536025] prevents the biosynthesis of the glucosylated anthocyanidins delphinidin, petunidin and malvidin, contributing to the blue/violet colors in plants (compare leucodelphinidin biosynthesis).
